Pathway: Mismatch repair - Asticcacaulis excentricus
KEGG pathway aex03430
Organism: Asticcacaulis excentricus (Prokaryotes > Bacteria > Alphaproteobacteria > Asticcacaulis)
Projected from a reference pathway through KEGG orthologs, so not all of it need apply to this organism.
Class: Genetic Information Processing > Replication and repair

DNA mismatch repair (MMR) is a highly conserved biological pathway that plays a key role in maintaining genomic stability. MMR corrects DNA mismatches generated during DNA replication, thereby preventing mutations from becoming permanent in dividing cells. MMR also suppresses homologous recombination and was recently shown to play a role in DNA damage signaling. Defects in MMR are associated with genome-wide instability, predisposition to certain types of cancer including HNPCC, resistance to certain chemotherapeutic agents, and abnormalities in meiosis and sterility in mammalian systems. The Escherichia coli MMR pathway has been extensively studied and is well characterized. In E. coli, the mismatch-activated MutS-MutL-ATP complex licenses MutH to incise the nearest unmethylated GATC sequence. UvrD and an exonuclease generate a gap. This gap is filled by pol III and DNA ligase. The GATC sites are then methylated by Dam. Several human MMR proteins have been identified based on their homology to E. coli MMR proteins. These include human homologs of MutS and MutL. Although E. coli MutS and MutL proteins are homodimers, human MutS and MutL homologs are heterodimers. The role of hemimethylated dGATC sites as a signal for strand discrimination is not conserved from E. coli to human. Human MMR is presumed to be nick-directed in vivo, and is thought to discriminate daughter and template strands using a strand-specific nick.

Genes:
- Astex_0035: DNA mismatch repair protein MutS [K03555]
- Astex_3464: DNA mismatch repair protein MutL [K03572]
- Astex_1751: UvrD/REP helicase [K03657; EC 5.6.2.4]
- Astex_3507: exodeoxyribonuclease VII, large subunit [K03601; EC 3.1.11.6]
- Astex_1403: exodeoxyribonuclease VII, small subunit [K03602; EC 3.1.11.6]
- Astex_2824: single-stranded-DNA-specific exonuclease RecJ [K07462; EC 3.1.-.-]
- Astex_0308: single-strand binding protein [K03111]
- Astex_3102: single-strand binding protein [K03111]
- Astex_3754: single-strand binding protein [K03111]
- Astex_2842: DNA polymerase III, alpha subunit [K02337; EC 2.7.7.7]
- Astex_0002: DNA polymerase III, beta subunit [K02338; EC 2.7.7.7]
- Astex_0883: DNA polymerase III, subunits gamma and tau [K02343; EC 2.7.7.7]
- Astex_0136: DNA polymerase III, delta subunit [K02340; EC 2.7.7.7]
- Astex_2876: DNA polymerase III, delta prime subunit [K02341; EC 2.7.7.7]
- Astex_0152: DNA polymerase III, epsilon subunit [K02342; EC 2.7.7.7]
- Astex_3806: Exonuclease RNase T and DNA polymerase III [K02342; EC 2.7.7.7]
- Astex_3026: DNA polymerase III chi subunit HolC [K02339; EC 2.7.7.7]
- Astex_1668: DNA ligase, NAD-dependent [K01972; EC 6.5.1.2]
- Astex_0358: D12 class N6 adenine-specific DNA methyltransferase [K06223; EC 2.1.1.72]
